Streptococcus thermophilus CBC-S77: enzymatic reactions outside pathways, EC 6.3

Source: Streptococcus_thermophilus_CBC_S77_PGDB

Reactions:
- a cytidine34 in tRNAIle2 + L-lysine + ATP => a lysidine34 in tRNAIle2 + AMP + diphosphate + 2 H+ (EC 6.3.4.19; RXN-1961)
   enzyme: tRNA(Ile)-lysidine synthase, encoded by tilS (NDNNOAAD_00647)
- adenosyl-cob(III)yrinate a,c-diamide + 4 L-glutamine + 4 ATP + 4 H2O => 4 H+ + 4 L-glutamate + adenosylcobyrate + 4 ADP + 4 phosphate (EC 6.3.5.10; R345-RXN)
   enzyme: Cobyric acid synthase, encoded by cobQ (NDNNOAAD_00748)
- L-glutamine + an L-glutamyl-[tRNAGln] + ATP + H2O => L-glutamate + an L-glutaminyl-[tRNAGln] + phosphate + ADP + H+ (EC 6.3.5.7; 6.3.5.7-RXN)
   enzyme: Glutamyl-tRNA(Gln) amidotransferase subunit A, encoded by gatA (NDNNOAAD_00557)
   enzyme: Glutamyl-tRNA(Gln) amidotransferase subunit C, encoded by gatC (NDNNOAAD_00556)
   enzyme: Aspartyl/glutamyl-tRNA(Asn/Gln) amidotransferase subunit B, encoded by gatB (NDNNOAAD_00558)
- a (6S)-5-formyltetrahydrofolate + L-glutamate + ATP => a (6S)-5-formyltetrahydrofolate + ADP + phosphate (EC 6.3.2.17; RXN-6341)
   enzyme: Folylpolyglutamate synthase, encoded by fpgS_1 (NDNNOAAD_00540), fpgS_2 (NDNNOAAD_00889)
- ATP + 5-amino-1-(5-phospho-D-ribosyl)imidazole-4-carboxylate + L-aspartate => H+ + ADP + phosphate + 5'-phosphoribosyl-4-(N-succinocarboxamide)-5-aminoimidazole (EC 6.3.2.6; SAICARSYN-RXN)
   enzyme: Phosphoribosylaminoimidazole-succinocarboxamide synthase, encoded by purC (NDNNOAAD_01692)
- L-glutamine + an L-aspartyl-[tRNAAsn] + ATP + H2O => L-glutamate + an L-asparaginyl-[tRNAAsn] + phosphate + ADP + H+ (EC 6.3.5.6; 6.3.5.6-RXN)
   enzyme: Glutamyl-tRNA(Gln) amidotransferase subunit C, encoded by gatC (NDNNOAAD_00556)
   enzyme: Glutamyl-tRNA(Gln) amidotransferase subunit A, encoded by gatA (NDNNOAAD_00557)
   enzyme: Aspartyl/glutamyl-tRNA(Asn/Gln) amidotransferase subunit B, encoded by gatB (NDNNOAAD_00558)
- UDP-N-acetyl-α-D-muramoyl-L-alanyl-γ-D-glutamyl-meso-2,6-diaminopimelate + D-alanyl-D-alanine + ATP => H+ + UDP-N-acetyl-α-D-muramoyl-L-alanyl-γ-D-glutamyl-meso-2,6-diaminopimeloyl-D-alanyl-D-alanine + phosphate + ADP (EC 6.3.2.10; UDP-NACMURALGLDAPAALIG-RXN)
   enzyme: UDP-N-acetylmuramoyl-tripeptide--D-alanyl-D- alanine ligase, encoded by murF_2 (NDNNOAAD_00940), murF_1 (NDNNOAAD_00749)
- UDP-N-acetyl-α-D-muramoyl-L-alanyl-γ-D-glutamyl-meso-2,6-diaminopimelate + D-alanyl-D-lactate + ATP => UDP-N-acetyl-α-D-muramoyl-L-alanyl-γ-D-glutamyl-meso-2,6-diaminopimeloyl-D-alanyl-D-lactate + ADP + phosphate + H+ (EC 6.3.2.10; RXN-22608)
   enzyme: UDP-N-acetylmuramoyl-tripeptide--D-alanyl-D- alanine ligase, encoded by murF_2 (NDNNOAAD_00940), murF_1 (NDNNOAAD_00749)
- O-ureido-L-homoserine + L-aspartate + ATP => H+ + canavaninosuccinate + AMP + diphosphate (EC 6.3.4.5; RXN-10)
   enzyme: Argininosuccinate synthase, encoded by argG (NDNNOAAD_00304)
- 5-amino-1-(5-phospho-β-D-ribosyl)imidazole + ATP + hydrogencarbonate => 2 H+ + N5-carboxyaminoimidazole ribonucleotide + ADP + phosphate (EC 6.3.4.18; RXN0-742)
   enzyme: N5-carboxyaminoimidazole ribonucleotide synthase, encoded by purK (NDNNOAAD_01139)
